Pathway: Base excision repair - Enterobacter pasteurii
KEGG pathway ept03410
Organism: Enterobacter pasteurii (Prokaryotes > Bacteria > Enterobacteria > Enterobacter)
Derived from the reference map by orthology, which does not show that the pathway is active here.
Class: Genetic Information Processing > Replication and repair

Base excision repair (BER) is the predominant DNA damage repair pathway for the processing of small base lesions, derived from oxidation and alkylation damages. BER is normally defined as DNA repair initiated by lesion-specific DNA glycosylases and completed by either of the two sub-pathways: short-patch BER where only one nucleotide is replaced and long-patch BER where 2-13 nucleotides are replaced. Each sub-pathway of BER relies on the formation of protein complexes that assemble at the site of the DNA lesion and facilitate repair in a coordinated fashion. This process of complex formation appears to provide an increase in specificity and efficiency to the BER pathway, thereby facilitating the maintenance of genome integrity by preventing the accumulation of highly toxic repair intermediates.

Genes
* nth (HWQ17_03085): endonuclease III [K10773; EC 3.2.2.-, 4.2.99.18]
* ung (HWQ17_19205): uracil-DNA glycosylase [K03648; EC 3.2.2.27]
* mutY (HWQ17_17260): A/G-specific adenine glycosylase [K03575; EC 3.2.2.31]
* mutM (HWQ17_12440): bifunctional DNA-formamidopyrimidine glycosylase/DNA-(apurinic or apyrimidinic site) lyase [K10563; EC 3.2.2.23, 4.2.99.18]
* nei (HWQ17_06270): endonuclease VIII [K05522; EC 3.2.2.-, 4.2.99.18]
* alkA (HWQ17_21160): DNA-3-methyladenine glycosylase 2 [K01247; EC 3.2.2.21]
* tag (HWQ17_11955): DNA-3-methyladenine glycosylase I [K01246; EC 3.2.2.20]
* mug (HWQ17_16775): G/U mismatch-specific DNA glycosylase [K03649; EC 3.2.2.28]
* xthA (HWQ17_03750): exodeoxyribonuclease III [K01142; EC 3.1.11.2]
* nfo (HWQ17_20780): deoxyribonuclease IV [K01151; EC 3.1.21.2]
* polA (HWQ17_13565): DNA polymerase I [K02335; EC 2.7.7.7]
* recJ (HWQ17_17625): single-stranded-DNA-specific exonuclease RecJ [K07462; EC 3.1.-.-]
* ligB (HWQ17_12760): NAD-dependent DNA ligase LigB [K01972; EC 6.5.1.2]
* ligA (HWQ17_19955): NAD-dependent DNA ligase LigA [K01972; EC 6.5.1.2]
